Coenzyme metabolism > molybdenum cofactor biosynthesis > molybdopterin biosynthesis > sulphurylase (CNX5)
Oryza brachyantha, MapMan bin assignment (PLAZA 5.0)

Identifier: 7.1.2.1
Parent bin: Coenzyme metabolism > molybdenum cofactor biosynthesis > molybdopterin biosynthesis

Genes assigned to this bin (1):
- MOCS3
